# Nicotinate and nicotinamide metabolism - Hydrogenophaga crocea
KEGG pathway hcz00760
Organism: Hydrogenophaga crocea (Prokaryotes > Bacteria > Betaproteobacteria > Hydrogenophaga)
Projected from a reference pathway through KEGG orthologs, so not all of it need apply to this organism.
Class: Metabolism > Metabolism of cofactors and vitamins

NAD biosynthesis, aspartate => quinolinate => NAD (module M00115, complete in this genome)
1) L-Aspartate => Iminoaspartate. L-Aspartate + Oxygen <=> Iminoaspartate + Hydrogen peroxide (R00481, EC 1.4.3.16). Catalysed by L-aspartate oxidase: nadB (G9Q37_21390).
2) Iminoaspartate => Quinolinate. Quinolinate + 2 H2O + Orthophosphate <=> Iminoaspartate + Glycerone phosphate (R04292, EC 2.5.1.72). Catalysed by quinolinate synthase: nadA (G9Q37_21340).
3) Quinolinate => Nicotinate D-ribonucleotide. Nicotinate D-ribonucleotide + Diphosphate + CO2 <=> Quinolinate + 5-Phospho-alpha-D-ribose 1-diphosphate (R03348, EC 2.4.2.19). Catalysed by nicotinate-nucleotide pyrophosphorylase (carboxylating): nadC (G9Q37_21335).
4) Nicotinate D-ribonucleotide <=> Deamino-NAD+. ATP + Nicotinate D-ribonucleotide <=> Diphosphate + Deamino-NAD+ (R03005, EC 2.7.7.18). Catalysed by nicotinate-nucleotide adenylyltransferase: nadD (G9Q37_06535).
5) Deamino-NAD+ => NAD+. ATP + Deamino-NAD+ + L-Glutamine + H2O <=> AMP + Diphosphate + NAD+ + L-Glutamate (R00257, EC 6.3.5.1). Catalysed by NAD+ synthase (glutamine-hydrolysing): G9Q37_08415.

Further reactions
- 2,5-Dihydroxypyridine => N-Formylmaleamic acid. 2,5-Dihydroxypyridine + Oxygen <=> N-Formylmaleamic acid (R09125, EC 1.13.11.9). Catalysed by 2,5-dihydroxypyridine 5,6-dioxygenase: G9Q37_17660.
- Succinate semialdehyde => Succinate. Succinate semialdehyde + NAD+ + H2O <=> Succinate + NADH + H+ (R00713, EC 1.2.1.16). Catalysed by succinate-semialdehyde dehydrogenase / glutarate-semialdehyde dehydrogenase: G9Q37_04245, G9Q37_07275, G9Q37_15450.
- Succinate semialdehyde => Succinate. Succinate semialdehyde + NADP+ + H2O <=> Succinate + NADPH + H+ (R00714, EC 1.2.1.16, 1.2.1.79). Catalysed by succinate-semialdehyde dehydrogenase / glutarate-semialdehyde dehydrogenase: G9Q37_04245, G9Q37_07275, G9Q37_15450.
- Nicotinate D-ribonucleotide <=> Nicotinate. Nicotinate D-ribonucleotide + Diphosphate + ADP + Orthophosphate <=> Nicotinate + 5-Phospho-alpha-D-ribose 1-diphosphate + ATP + H2O + H+ (R01724, EC 6.3.4.21). Catalysed by nicotinate phosphoribosyltransferase: G9Q37_11520, pncB (G9Q37_17345).
- Nicotinate D-ribonucleotide => Nicotinate D-ribonucleoside. Nicotinate D-ribonucleotide + H2O <=> Nicotinate D-ribonucleoside + Orthophosphate (R03346, EC 3.1.3.5). Catalysed by 5'-nucleotidase: G9Q37_20540; 5'/3'-nucleotidase: surE (G9Q37_09590); 5'-nucleotidase / UDP-sugar diphosphatase: G9Q37_00340.
- Nicotinamide D-ribonucleotide <=> NAD+. ATP + Nicotinamide D-ribonucleotide <=> Diphosphate + NAD+ (R00137, EC 2.7.7.18). Catalysed by nicotinate-nucleotide adenylyltransferase: nadD.
- NAD+ => NADP+. ATP + NAD+ <=> ADP + NADP+ (R00104, EC 2.7.1.23). Catalysed by NAD+ kinase: G9Q37_11340.
- NAD+ <=> NADP+. NADPH + NAD+ + H+ <=> NADP+ + NADH + H+ (R13176, EC 7.1.1.1). Catalysed by proton-translocating NAD(P)+ transhydrogenase subunit alpha: G9Q37_16490, G9Q37_16495; proton-translocating NAD(P)+ transhydrogenase subunit beta: G9Q37_16485.
- Nicotinamide D-ribonucleotide => Nicotinate D-ribonucleotide. Nicotinamide D-ribonucleotide + H2O <=> Nicotinate D-ribonucleotide + Ammonia (R02322, EC 3.5.1.42). Catalysed by nicotinamide-nucleotide amidase: G9Q37_18695.
- Nicotinamide D-ribonucleotide => Nicotinamide-beta-riboside. Nicotinamide D-ribonucleotide + H2O <=> Nicotinamide-beta-riboside + Orthophosphate (R02323, EC 3.1.3.5). Catalysed by 5'-nucleotidase: G9Q37_20540; 5'/3'-nucleotidase: surE; 5'-nucleotidase / UDP-sugar diphosphatase: G9Q37_00340.

Modules complete in this genome
- NAD biosynthesis, aspartate => quinolinate => NAD (M00115)
